Protein lipoylation via endogenous pathway in Paenibacillus catalpae

Class: Protein modification. Proteins placed by automatic annotation (unreviewed entries).

Sub-pathway: protein N(6)-(lipoyl)lysine from octanoyl-[acyl-carrier-protein]
Step 1 of 2: lipoyl(octanoyl) transferase (EC 2.3.1.181). Genes: lipB (SAMN05216378_4792, A0A1I2FE02)
  octanoyl-[ACP] + L-lysyl-[protein] = N(6)-octanoyl-L-lysyl-[protein] + holo-[ACP] + H(+) [RHEA:17665]
